Pathway: Valine, leucine and isoleucine degradation - Flagellimonas lutaonensis
KEGG pathway mlt00280
Organism: Flagellimonas lutaonensis (Prokaryotes > Bacteria > Bacteroidota > Flagellimonas)
Projected from a reference pathway through KEGG orthologs, so not all of it need apply to this organism.
Class: Metabolism > Amino acid metabolism

[Propanoyl-CoA metabolism, propanoyl-CoA => succinyl-CoA (module M00741, partly present)]
(1) Propanoyl-CoA => (S)-Methylmalonyl-CoA. ATP + Propanoyl-CoA + HCO3- <=> ADP + Orthophosphate + (S)-Methylmalonyl-CoA (R01859, EC 6.4.1.3). Catalysed by propionyl-CoA carboxylase beta subunit: VC82_242.
(2) (S)-Methylmalonyl-CoA <=> (R)-Methylmalonyl-CoA. (R)-Methylmalonyl-CoA <=> (S)-Methylmalonyl-CoA (R02765, EC 5.1.99.1). Catalysed by methylmalonyl-CoA/ethylmalonyl-CoA epimerase: VC82_1303.
(3) (R)-Methylmalonyl-CoA <=> Succinyl-CoA (R00833, EC 5.4.99.2). Catalysed by methylmalonyl-CoA mutase: VC82_1603, VC82_247.

[Further reactions]
- L-Leucine <=> 4-Methyl-2-oxopentanoate. L-Leucine + 2-Oxoglutarate <=> 4-Methyl-2-oxopentanoate + L-Glutamate (R01090, EC 2.6.1.42). Catalysed by branched-chain amino acid aminotransferase: VC82_2570, VC82_493.
- 4-Methyl-2-oxopentanoate + Thiamin diphosphate => 3-Methyl-1-hydroxybutyl-ThPP. 4-Methyl-2-oxopentanoate + Thiamin diphosphate <=> 3-Methyl-1-hydroxybutyl-ThPP + CO2 (R07601, EC 1.2.4.4). Catalysed by 2-oxoisovalerate dehydrogenase E1 component: VC82_2847.
- 3-Methyl-1-hydroxybutyl-ThPP + Enzyme N6-(lipoyl)lysine <=> [Dihydrolipoyllysine-residue (2-methylpropanoyl)transferase] S-(3-methylbutanoyl)dihydrolipoyllysine + Thiamin diphosphate (R07602, EC 1.2.4.4). Catalysed by 2-oxoisovalerate dehydrogenase E1 component: VC82_2847.
- Enzyme N6-(dihydrolipoyl)lysine => Enzyme N6-(lipoyl)lysine. Enzyme N6-(dihydrolipoyl)lysine + NAD+ <=> Enzyme N6-(lipoyl)lysine + NADH + H+ (R07618, EC 1.8.1.4). Catalysed by dihydrolipoyl dehydrogenase: VC82_2942, VC82_339.
- 3-Methylcrotonyl-CoA => 3-Methylglutaconyl-CoA. ATP + 3-Methylcrotonyl-CoA + HCO3- <=> ADP + Orthophosphate + 3-Methylglutaconyl-CoA (R04138, EC 6.4.1.4). Catalysed by 3-methylcrotonyl-CoA carboxylase beta subunit: VC82_2631.
- 3-Methyl-2-oxobutanoic acid + Thiamin diphosphate => 2-Methyl-1-hydroxypropyl-ThPP. 3-Methyl-2-oxobutanoic acid + Thiamin diphosphate <=> 2-Methyl-1-hydroxypropyl-ThPP + CO2 (R07599, EC 1.2.4.4). Catalysed by 2-oxoisovalerate dehydrogenase E1 component: VC82_2847.
- 2-Methyl-1-hydroxypropyl-ThPP + Enzyme N6-(lipoyl)lysine <=> [Dihydrolipoyllysine-residue (2-methylpropanoyl)transferase] S-(2-methylpropanoyl)dihydrolipoyllysine + Thiamin diphosphate (R07600, EC 1.2.4.4). Catalysed by 2-oxoisovalerate dehydrogenase E1 component: VC82_2847.
- (S)-3-Methyl-2-oxopentanoic acid + Thiamin diphosphate => 2-Methyl-1-hydroxybutyl-ThPP. (S)-3-Methyl-2-oxopentanoic acid + Thiamin diphosphate <=> 2-Methyl-1-hydroxybutyl-ThPP + CO2 (R07603, EC 1.2.4.4). Catalysed by 2-oxoisovalerate dehydrogenase E1 component: VC82_2847.
- Enzyme N6-(lipoyl)lysine + 2-Methyl-1-hydroxybutyl-ThPP => [Dihydrolipoyllysine-residue (2-methylpropanoyl)transferase] S-(2-methylbutanoyl)dihydrolipoyllysine + Thiamin diphosphate. 2-Methyl-1-hydroxybutyl-ThPP + Enzyme N6-(lipoyl)lysine <=> [Dihydrolipoyllysine-residue (2-methylpropanoyl)transferase] S-(2-methylbutanoyl)dihydrolipoyllysine + Thiamin diphosphate (R07604, EC 1.2.4.4). Catalysed by 2-oxoisovalerate dehydrogenase E1 component: VC82_2847.
- 2-Methylacetoacetyl-CoA => Propanoyl-CoA + Acetyl-CoA. Propanoyl-CoA + Acetyl-CoA <=> CoA + 2-Methylacetoacetyl-CoA (R00927, EC 2.3.1.16). Catalysed by acetyl-CoA acyltransferase: VC82_93.
- Acetyl-CoA <=> Acetoacetyl-CoA. 2 Acetyl-CoA <=> CoA + Acetoacetyl-CoA (R00238, EC 2.3.1.16, 2.3.1.9). Catalysed by acetyl-CoA C-acetyltransferase: VC82_2446; acetyl-CoA acyltransferase: VC82_93.
- (S)-Methylmalonate semialdehyde => Methylmalonate. (S)-Methylmalonate semialdehyde + NAD+ + H2O <=> Methylmalonate + NADH + H+ (R03869, EC 1.2.1.3). Catalysed by aldehyde dehydrogenase (NAD+): VC82_1605.
- Acetoacetate <=> Acetoacetyl-CoA. Succinyl-CoA + Acetoacetate <=> Succinate + Acetoacetyl-CoA (R00410, EC 2.8.3.5). Catalysed by 3-oxoacid CoA-transferase subunit A: VC82_1430.
- L-Valine <=> 3-Methyl-2-oxobutanoic acid. L-Valine + 2-Oxoglutarate <=> 3-Methyl-2-oxobutanoic acid + L-Glutamate (R01214, EC 2.6.1.42). Catalysed by branched-chain amino acid aminotransferase: VC82_2570, VC82_493.
- L-Isoleucine <=> (S)-3-Methyl-2-oxopentanoic acid. L-Isoleucine + 2-Oxoglutarate <=> (S)-3-Methyl-2-oxopentanoic acid + L-Glutamate (R02199, EC 2.6.1.42). Catalysed by branched-chain amino acid aminotransferase: VC82_2570, VC82_493.
